Agmatine biosynthesis in Pseudomonas kairouanensis

Class: Amine and polyamine biosynthesis. Proteins placed by automatic annotation (unreviewed entries).

Sub-pathway: agmatine from L-arginine
Step 1 of 1: arginine decarboxylase (EC 4.1.1.19). Genes: speA (DYL59_24790, A0A4Z0AG25)
  L-arginine + H(+) = agmatine + CO2 [RHEA:17641]
